Pathway: Oxidative phosphorylation - Tahibacter amnicola
KEGG pathway tamn00190
Organism: Tahibacter amnicola (Prokaryotes > Bacteria > other Gammaproteobacteria > Tahibacter)
The steps and any description are KEGG's general ones. This genome's genes are matched to them by orthology.
Class: Metabolism > Energy metabolism

Reactions:
  Succinate + Quinone => Fumarate + Hydroquinone. Quinone + Succinate <=> Hydroquinone + Fumarate (R02164, EC 1.3.5.1). Catalysed by succinate dehydrogenase flavoprotein subunit: sdhA (N4264_18315); succinate dehydrogenase iron-sulfur subunit: N4264_18305; succinate dehydrogenase cytochrome b subunit: sdhC (N4264_18325); succinate dehydrogenase membrane anchor subunit: sdhD (N4264_18320).
  Ubiquinone + NADH + H+ => Ubiquinol + NAD+. Ubiquinone + NADH + H+ + 4 H+ <=> Ubiquinol + NAD+ + 4 H+ (R11945, EC 7.1.1.2). Catalysed by NADH-quinone oxidoreductase subunit A: N4264_08875; NADH-quinone oxidoreductase subunit B: N4264_08880; NADH-quinone oxidoreductase subunit C: N4264_08885; NADH-quinone oxidoreductase subunit D: N4264_08890; NADH-quinone oxidoreductase subunit E: nuoE (N4264_08895); NADH-quinone oxidoreductase subunit F: nuoF (N4264_08900); NADH-quinone oxidoreductase subunit G: nuoG (N4264_08905); NADH-quinone oxidoreductase subunit H: nuoH (N4264_08910); NADH-quinone oxidoreductase subunit I: nuoI (N4264_08915); NADH-quinone oxidoreductase subunit J: N4264_08920; NADH-quinone oxidoreductase subunit K: nuoK (N4264_08925); NADH-quinone oxidoreductase subunit L: nuoL (N4264_08930); NADH-quinone oxidoreductase subunit M: N4264_08935; NADH-quinone oxidoreductase subunit N: nuoN (N4264_08940).

Other genes on the map:
  N4264_05560: NAD(P)/FAD-dependent oxidoreductase [K03885; EC 1.6.5.9]
  petA (N4264_07545): ubiquinol-cytochrome c reductase iron-sulfur subunit [K00411; EC 7.1.1.8]
  N4264_07550: cytochrome bc complex cytochrome b subunit [K00412]
  N4264_07555: cytochrome c1 [K00413]
  cyoE (N4264_00870): heme o synthase [K02257; EC 2.5.1.141]
  N4264_03085: cytochrome c oxidase subunit 3 [K02276; EC 7.1.1.9]
  ctaD (N4264_03070): cytochrome c oxidase subunit I [K02274; EC 7.1.1.9]
  coxB (N4264_03065): cytochrome c oxidase subunit II [K02275; EC 7.1.1.9]
  N4264_03080: cytochrome c oxidase assembly protein [K02258]
  N4264_03105: COX15/CtaA family protein [K02259; EC 1.17.99.9]
  ccoN (N4264_17170): cytochrome-c oxidase, cbb3-type subunit I [K00404; EC 7.1.1.9]
  ccoO (N4264_17175): cytochrome-c oxidase, cbb3-type subunit II [K00405]
  N4264_17180: cbb3-type cytochrome c oxidase subunit 3 [K00407]
  ccoP (N4264_17185): cytochrome-c oxidase, cbb3-type subunit III [K00406]
  N4264_05870: cytochrome ubiquinol oxidase subunit I [K00425; EC 7.1.1.7]
  N4264_17770: cytochrome ubiquinol oxidase subunit I [K00425; EC 7.1.1.7]
  cydB (N4264_05875): cytochrome d ubiquinol oxidase subunit II [K00426; EC 7.1.1.7]
  atpA (N4264_03515): F0F1 ATP synthase subunit alpha [K02111; EC 7.1.2.2, 7.2.2.1]
  atpD (N4264_03505): F0F1 ATP synthase subunit beta [K02112; EC 7.1.2.2, 7.2.2.1]
  atpG (N4264_03510): F0F1 ATP synthase subunit gamma [K02115]
  N4264_03520: F0F1 ATP synthase subunit delta [K02113]
  N4264_03480: F0F1 ATP synthase subunit epsilon [K02114]
  N4264_03500: F0F1 ATP synthase subunit epsilon [K02114]
  atpB (N4264_03535): F0F1 ATP synthase subunit A [K02108]
  N4264_03525: F0F1 ATP synthase subunit B [K02109]
  atpE (N4264_03530): F0F1 ATP synthase subunit C [K02110]
  ppa (N4264_05120): inorganic diphosphatase [K01507; EC 3.6.1.1]
  ppk1 (N4264_19625): polyphosphate kinase 1 [K00937; EC 2.7.4.1]

Modules complete in this genome:
  Cytochrome c oxidase, cbb3-type (M00156)
  NADH:quinone oxidoreductase, prokaryotes (M00144)
  Succinate dehydrogenase, prokaryotes (M00149)
  Cytochrome bc1 complex respiratory unit (M00151)
  Cytochrome c oxidase, prokaryotes (M00155)
  F-type ATPase, prokaryotes and chloroplasts (M00157)
